Protein translocation > nucleus > nucleocytoplasmic transport > nuclear pore complex (NPC) > outer ring > scaffold nucleoporin (NUP75/85)
Physcomitrium patens, MapMan bin assignment (PLAZA 5.0)

Identifier: 23.5.1.1.1.5
Parent bin: Protein translocation > nucleus > nucleocytoplasmic transport > nuclear pore complex (NPC) > outer ring

Genes assigned to this bin (1):
- LOC112292977 (nuclear pore complex protein NUP85)
